Glycolysis in Hassallia byssoidea VB512170

Class: Carbohydrate degradation. Proteins placed by automatic annotation (unreviewed entries).

Sub-pathway: D-glyceraldehyde 3-phosphate and glycerone phosphate from D-glucose
Step 2 of 4: glucose-6-phosphate isomerase (EC 5.3.1.9). Genes: pgi (PI95_028760, A0A846HFX8), tal (PI95_028230, A0A846HH97)
  alpha-D-glucose 6-phosphate = beta-D-fructose 6-phosphate [RHEA:11816]
Step 3 of 4: 6-phosphofructokinase (EC 2.7.1.11). Genes: pfkA (PI95_021720, A0A846HCH4)
  beta-D-fructose 6-phosphate + ATP = beta-D-fructose 1,6-bisphosphate + ADP + H(+) [RHEA:16109]
Step 4 of 4: fructose-bisphosphate aldolase (EC 4.1.2.13). Genes: fba (PI95_003445, A0A846H3H4)
  beta-D-fructose 1,6-bisphosphate = D-glyceraldehyde 3-phosphate + dihydroxyacetone phosphate [RHEA:14729]

Sub-pathway: D-glyceraldehyde 3-phosphate from glycerone phosphate
Step 1 of 1: triose-phosphate isomerase (EC 5.3.1.1). Genes: tpiA (PI95_005270, A0A846H5Y1)
  D-glyceraldehyde 3-phosphate = dihydroxyacetone phosphate [RHEA:18585]

Sub-pathway: pyruvate from D-glyceraldehyde 3-phosphate
Step 2 of 5: phosphoglycerate kinase (EC 2.7.2.3). Genes: pgk (PI95_011525, A0A846H729)
  (2R)-3-phosphoglycerate + ATP = (2R)-3-phospho-glyceroyl phosphate + ADP [RHEA:14801]
Step 3 of 5: phosphoglycerate mutase (2,3-diphosphoglycerate-dependent) (EC 5.4.2.11); phosphoglycerate mutase (2,3-diphosphoglycerate-independent) (EC 5.4.2.12). Genes: gpmI (PI95_007785, A0A846H4Z3)
  (2R)-2-phosphoglycerate = (2R)-3-phosphoglycerate [RHEA:15901]
Step 4 of 5: phosphopyruvate hydratase (EC 4.2.1.11). Genes: eno (PI95_021830, A0A846HEQ4)
  (2R)-2-phosphoglycerate = phosphoenolpyruvate + H2O [RHEA:10164]
Step 5 of 5: pyruvate kinase (EC 2.7.1.40). Genes: pyk (PI95_016550, A0A846H9V2), pyk (PI95_013515, A0A846HA37)
  pyruvate + ATP = phosphoenolpyruvate + ADP + H(+) [RHEA:18157]
